Selenocysteinyl-tRNA(Sec) biosynthesis in Thermococcus litoralis DSM 5473

Class: Aminoacyl-tRNA biosynthesis. Proteins placed by automatic annotation (unreviewed entries).

Sub-pathway: L-seryl-tRNA(Sec) from L-serine and tRNA(Sec)
Step 1 of 1: serine--tRNA ligase (EC 6.1.1.11). Genes: serS (OCC_05414, H3ZN41)
  tRNA(Sec) + L-serine + ATP = L-seryl-tRNA(Sec) + AMP + diphosphate + H(+) [RHEA:42580]
  tRNA(Ser) + L-serine + ATP = L-seryl-tRNA(Ser) + AMP + diphosphate + H(+) [RHEA:12292]
